A KEGG organism pathway
Organism: Clostridium hylemonae (Prokaryotes > Bacteria > Clostridia > Lachnoclostridium)
Derived from the reference map by orthology, which does not show that the pathway is active here.

[Reaction sequence 1]
Step 1: Cob(II)yrinate a,c diamide => Adenosyl cobyrinate a,c diamide. 2 ATP + 2 Cob(II)yrinate a,c diamide + [Reduced NADPH---hemoprotein reductase] <=> 2 Triphosphate + 2 Adenosyl cobyrinate a,c diamide + [Oxidized NADPH---hemoprotein reductase] (R12184, EC 2.5.1.17). Catalysed by cob(I)alamin adenosyltransferase: CE91St63_28920.
Step 2: Adenosyl cobyrinate a,c diamide => Adenosyl cobyrinate hexaamide. Adenosyl cobyrinate a,c diamide + 4 L-Glutamine + 4 ATP + 4 H2O <=> Adenosyl cobyrinate hexaamide + 4 L-Glutamate + 4 Orthophosphate + 4 ADP (R05225, EC 6.3.5.10). Catalysed by adenosylcobyric acid synthase: cobQ (CE91St63_25710).
Step 3: Adenosyl cobyrinate hexaamide => Adenosyl cobinamide. ATP + Adenosyl cobyrinate hexaamide + (R)-1-Aminopropan-2-ol <=> ADP + Orthophosphate + Adenosyl cobinamide (R07302, EC 6.3.1.10). Catalysed by adenosylcobinamide-phosphate synthase: cbiB (CE91St63_25730).
Step 4: Adenosyl cobinamide => Adenosyl cobinamide phosphate. Adenosyl cobinamide + ATP <=> Adenosyl cobinamide phosphate + ADP (R05221, EC 2.7.1.156). Catalysed by adenosylcobinamide kinase / adenosylcobinamide-phosphate guanylyltransferase: CE91St63_25640. Alternatively: Adenosyl cobinamide + GTP <=> Adenosyl cobinamide phosphate + GDP (R06558, EC 2.7.1.156). Catalysed by adenosylcobinamide kinase / adenosylcobinamide-phosphate guanylyltransferase: CE91St63_25640.
* Alternative to steps 3-4: Adenosyl cobyrinate hexaamide => Adenosyl cobinamide phosphate. Adenosyl cobyrinate hexaamide + D-1-Aminopropan-2-ol O-phosphate + ATP <=> Adenosyl cobinamide phosphate + ADP + Orthophosphate (R06529, EC 6.3.1.10). Catalysed by adenosylcobinamide-phosphate synthase: cbiB.
Step 5: Adenosyl cobinamide phosphate => Adenosine-GDP-cobinamide. Adenosyl cobinamide phosphate + GTP <=> Adenosine-GDP-cobinamide + Diphosphate (R05222, EC 2.7.7.62). Catalysed by adenosylcobinamide kinase / adenosylcobinamide-phosphate guanylyltransferase: CE91St63_25640.
Step 6: New starting compound: Dimethylbenzimidazole => N1-(5-Phospho-alpha-D-ribosyl)-5,6-dimethylbenzimidazole. Nicotinate D-ribonucleotide + Dimethylbenzimidazole <=> Nicotinate + N1-(5-Phospho-alpha-D-ribosyl)-5,6-dimethylbenzimidazole + H+ (R04148, EC 2.4.2.21). Catalysed by nicotinate-nucleotide--dimethylbenzimidazole phosphoribosyltransferase: cobT (CE91St63_25760).
Step 7: N1-(5-Phospho-alpha-D-ribosyl)-5,6-dimethylbenzimidazole => alpha-Ribazole. N1-(5-Phospho-alpha-D-ribosyl)-5,6-dimethylbenzimidazole + H2O <=> alpha-Ribazole + Orthophosphate (R04594, EC 3.1.3.73). Catalysed by alpha-ribazole phosphatase: CE91St63_25740.
Step 8: Adenosine-GDP-cobinamide + alpha-Ribazole => Cobamide coenzyme. Cobamide coenzyme + GMP <=> Adenosine-GDP-cobinamide + alpha-Ribazole (R05223, EC 2.7.8.26). Catalysed by adenosylcobinamide-GDP ribazoletransferase: cobS (CE91St63_25750).

[Reaction sequence 2]
Step 1: Uroporphyrinogen III => Precorrin 2. 2 S-Adenosyl-L-methionine + Uroporphyrinogen III <=> 2 S-Adenosyl-L-homocysteine + Precorrin 2 (R03194, EC 2.1.1.107). Catalysed by uroporphyrinogen III methyltransferase / synthase: CE91St63_25690.
Step 2: Precorrin 2 => Sirohydrochlorin. Precorrin 2 + NAD+ <=> Sirohydrochlorin + NADH + H+ (R03947, EC 1.3.1.76). Catalysed by precorrin-2 dehydrogenase: CE91St63_25620.
Step 3: Sirohydrochlorin => Cobalt-sirohydrochlorin. Sirohydrochlorin + Cobalt ion <=> Cobalt-sirohydrochlorin + 2 H+ (R05807, EC 4.99.1.3). Catalysed by sirohydrochlorin cobaltochelatase: cbiK (CE91St63_25830).
Step 4: Cobalt-sirohydrochlorin => Cobalt-factor III. Cobalt-sirohydrochlorin + S-Adenosyl-L-methionine <=> Cobalt-factor III + S-Adenosyl-L-homocysteine (R05808, EC 2.1.1.151). Catalysed by precorrin-2/cobalt-factor-2 C20-methyltransferase: CE91St63_25810.
Step 5: Cobalt-factor III => Cobalt-precorrin 4. S-Adenosyl-L-methionine + Cobalt-factor III + Reduced acceptor <=> S-Adenosyl-L-homocysteine + Cobalt-precorrin 4 + Acceptor (R11580, EC 2.1.1.272). Catalysed by precorrin-3B C17-methyltransferase / cobalt-factor III methyltransferase: CE91St63_25790.
Step 6: Cobalt-precorrin 4 => Cobalt-precorrin 5A. Cobalt-precorrin 4 + S-Adenosyl-L-methionine <=> Cobalt-precorrin 5A + S-Adenosyl-L-homocysteine (R05810, EC 2.1.1.271). Catalysed by precorrin-4/cobalt-precorrin-4 C11-methyltransferase: CE91St63_25800.
Step 7: Cobalt-precorrin 5A => Cobalt-precorrin 5B. Cobalt-precorrin 5A + H2O <=> Cobalt-precorrin 5B + Acetaldehyde (R07772, EC 3.7.1.12). Catalysed by cobalt-precorrin 5A hydrolase: CE91St63_25890.
Step 8: Cobalt-precorrin 5B => Cobalt-precorrin 6. Cobalt-precorrin 5B + S-Adenosyl-L-methionine <=> Cobalt-precorrin 6 + S-Adenosyl-L-homocysteine (R07773, EC 2.1.1.195). Catalysed by cobalt-precorrin-5B (C1)-methyltransferase: cbiD (CE91St63_25820).
Step 9: Cobalt-precorrin 6 => Cobalt-dihydro-precorrin 6. Cobalt-precorrin 6 + NADH + H+ <=> Cobalt-dihydro-precorrin 6 + NAD+ (R05812, EC 1.3.1.106). Catalysed by precorrin-6A/cobalt-precorrin-6A reductase: CE91St63_25880.
Step 10: Cobalt-dihydro-precorrin 6 => Cobalt-precorrin 7. Cobalt-dihydro-precorrin 6 + S-Adenosyl-L-methionine <=> Cobalt-precorrin 7 + S-Adenosyl-L-homocysteine + CO2 (R07774, EC 2.1.1.196). Catalysed by precorrin-6B C5,15-methyltransferase / cobalt-precorrin-6B C5,C15-methyltransferase: CE91St63_25780.
Step 11: Cobalt-precorrin 7 => Cobalt-precorrin 8. Cobalt-precorrin 7 + S-Adenosyl-L-methionine <=> Cobalt-precorrin 8 + S-Adenosyl-L-homocysteine (R07775, EC 2.1.1.289). Catalysed by precorrin-6B C5,15-methyltransferase / cobalt-precorrin-6B C5,C15-methyltransferase: CE91St63_25780.
Step 12: Cobalt-precorrin 8 <=> Cobyrinate (R05814, EC 5.4.99.60). Catalysed by precorrin-8X/cobalt-precorrin-8 methylmutase: cbiC (CE91St63_25630).
Step 13: Cobyrinate => Cob(II)yrinate a,c diamide. Cobyrinate + 2 L-Glutamine + 2 ATP + 2 H2O <=> Cob(II)yrinate a,c diamide + 2 L-Glutamate + 2 ADP + 2 Orthophosphate (R05815, EC 6.3.5.11). Catalysed by cobyrinic acid a,c-diamide synthase: cbiA (CE91St63_25770).

[Reaction sequence 3 (genes listed for only part of it)]
Step 1: Uroporphyrinogen III => Precorrin 2. Reaction R03194 (CE91St63_25690), as in step 1 of reaction sequence 2.
Step 2: Precorrin 2 => Precorrin 3A. S-Adenosyl-L-methionine + Precorrin 2 <=> S-Adenosyl-L-homocysteine + Precorrin 3A + H+ (R03948, EC 2.1.1.130). Catalysed by precorrin-2/cobalt-factor-2 C20-methyltransferase: CE91St63_25810.
Step 3: Precorrin 3A => Precorrin 3B. Reaction R05217. No gene is listed for this step.
Step 4: Precorrin 3B => Precorrin 4. S-Adenosyl-L-methionine + Precorrin 3B <=> S-Adenosyl-L-homocysteine + Precorrin 4 (R05180, EC 2.1.1.131). Catalysed by precorrin-3B C17-methyltransferase / cobalt-factor III methyltransferase: CE91St63_25790.
Step 5: Precorrin 4 => Precorrin 5. S-Adenosyl-L-methionine + Precorrin 4 <=> S-Adenosyl-L-homocysteine + Precorrin 5 (R05181, EC 2.1.1.133). Catalysed by precorrin-4/cobalt-precorrin-4 C11-methyltransferase: CE91St63_25800.
Step 6: Precorrin 5 => Precorrin 6X. Reaction R05219. No gene is listed for this step.
Step 7: Precorrin 6X => Precorrin 6Y. Precorrin 6Y + NADP+ <=> Precorrin 6X + NADPH + H+ (R05150, EC 1.3.1.54). Catalysed by precorrin-6A/cobalt-precorrin-6A reductase: CE91St63_25880.
Step 8: Precorrin 6Y => Precorrin 8X. 2 S-Adenosyl-L-methionine + Precorrin 6Y <=> 2 S-Adenosyl-L-homocysteine + Precorrin 8X + CO2 (R05149, EC 2.1.1.132). Catalysed by precorrin-6B C5,15-methyltransferase / cobalt-precorrin-6B C5,C15-methyltransferase: CE91St63_25780.
Step 9: Precorrin 8X <=> Hydrogenobyrinate (R05177, EC 5.4.99.61). Catalysed by precorrin-8X/cobalt-precorrin-8 methylmutase: cbiC.
Step 10: Hydrogenobyrinate => Hydrogenobyrinate a,c diamide. Hydrogenobyrinate + 2 L-Glutamine + 2 ATP + 2 H2O <=> Hydrogenobyrinate a,c diamide + 2 Orthophosphate + 2 L-Glutamate + 2 ADP (R05224, EC 6.3.5.9). Catalysed by cobyrinic acid a,c-diamide synthase: cbiA.
Step 11: Hydrogenobyrinate a,c diamide => Cob(II)yrinate a,c diamide. Reaction R05227. No gene is listed for this step.

[Further reactions]
* L-Glutamate => L-Glutamyl-tRNA(Glu). tRNA(Glu) + L-Glutamate + ATP <=> L-Glutamyl-tRNA(Glu) + Diphosphate + AMP (R05578, EC 6.1.1.17). Catalysed by glutamyl-tRNA synthetase: gltX (CE91St63_14130).
* Porphobilinogen => Hydroxymethylbilane. 4 Porphobilinogen + H2O <=> Hydroxymethylbilane + 4 Ammonia (R00084, EC 2.5.1.61). Catalysed by hydroxymethylbilane synthase: hemC (CE91St63_25700).
* Hydroxymethylbilane => Uroporphyrinogen III. Hydroxymethylbilane <=> Uroporphyrinogen III + H2O (R03165, EC 4.2.1.75). Catalysed by uroporphyrinogen III methyltransferase / synthase: CE91St63_25690.
* Cob(I)yrinate a,c diamide => Adenosyl cobyrinate a,c diamide. Cob(I)yrinate a,c diamide + ATP <=> Adenosyl cobyrinate a,c diamide + Triphosphate (R05220, EC 2.5.1.17). Catalysed by cob(I)alamin adenosyltransferase: CE91St63_28920.
* Fe2+ => Fe3+. Oxygen + 4 Fe2+ + 4 H+ <=> 4 Fe3+ + 2 H2O (R00078, EC 1.16.3.1). Catalysed by bacterioferritin: CE91St63_17180.
* Cob(I)alamin => Cobamide coenzyme. ATP + Cob(I)alamin <=> Triphosphate + Cobamide coenzyme (R01492, EC 2.5.1.17). Catalysed by cob(I)alamin adenosyltransferase: CE91St63_28920.
* L-Threonine O-3-phosphate => D-1-Aminopropan-2-ol O-phosphate. L-Threonine O-3-phosphate <=> D-1-Aminopropan-2-ol O-phosphate + CO2 (R06530, EC 4.1.1.81). Catalysed by threonine-phosphate decarboxylase: CE91St63_13890.
* Cobinamide => Adenosyl cobinamide. ATP + Cobinamide <=> Triphosphate + Adenosyl cobinamide (R07268, EC 2.5.1.17). Catalysed by cob(I)alamin adenosyltransferase: CE91St63_28920.

Name of this pathway: Porphyrin metabolism - Clostridium hylemonae
KEGG pathway chyl00860
Class: Metabolism > Metabolism of cofactors and vitamins

[Modules complete in this genome]
* Cobalamin biosynthesis, cobyrinate a,c-diamide => cobalamin (M00122)
